Target: Ccnl2
Organism: Mus musculus (translated from human by orthology)
Identifier: Q9JJA7
Protein name: Cyclin-L2

Regulation collected from pathway and interaction resources:
- Dyrk1a (Dual specificity tyrosine-phosphorylation-regulated kinase 1A) activates Ccnl2 [HPRD, HPRD-phos, PhosphoPoint, PhosphoSite, SIGNOR, Wang, iPTMnet, phosphoELM; PMID 14623875, 18452278, 18669648, 19413330, 19651622, 19664994, 19664995, 20068231, 18767875]
- Cdk11b (Cyclin-dependent kinase 11B) acts on Ccnl2 [ELM, HPRD, PhosphoPoint; PMID 14623875, 14684736]
- Phosphorylation at Ser328 by Dyrk1a [HPRD, KEA, PhosphoSite, SIGNOR; PMID 14623875, 18767875, 19651622, 19664995, 20068231]
- Phosphorylation at Ser335 by Dyrk1a [HPRD, KEA, PhosphoSite, SIGNOR; PMID 14623875, 20068231]
- Phosphorylation at Ser366 by Dyrk1a [HPRD, KEA, PhosphoSite, SIGNOR, phosphoELM; PMID 14623875, 18452278, 18669648, 19413330, 19651622, 19664994, 19664995]
- Binding partners, no direction known: Rnps1 [HINT, IntAct, SPIKE; PMID 17353931, 33961781, 17145710]; Srsf2 [HPRD, SPIKE; PMID 14684736, 16713569]